Organism: Coffea canephora
Source: MapMan bin assignment (PLAZA 5.0)

Genes assigned to this bin (1):
- Cc02_g00390

MapMan bin: Protein modification > phosphorylation > protein serine/threonine phosphatase superfamily > PPP Fe-Zn-dependent phosphatase families > PP4-class phosphatase complex > regulatory component PP4R2L
Identifier: 18.4.25.1.3.2
Parent bin: Protein modification > phosphorylation > protein serine/threonine phosphatase superfamily > PPP Fe-Zn-dependent phosphatase families > PP4-class phosphatase complex
